Porphyrin metabolism - Methanosphaerula palustris
KEGG pathway mpl00860
Organism: Methanosphaerula palustris (Prokaryotes > Archaea > Methanobacteriota > Methanosphaerula)
Projected from a reference pathway through KEGG orthologs, so not all of it need apply to this organism.
Class: Metabolism > Metabolism of cofactors and vitamins

Porphyrins are a group of chemical compounds with the backbone ring structure consisting of four linked pyrrole units. Metal complexes of porphyrins, as well as those of corrinoids with the one-carbon shorter ring structure, play important biological roles. They include iron-containing heme, magnesium-containing chlorophyll, nickel-containing coenzyme F430 and cobalt-containing cobamide (such as vitamin B12 coenzyme) as shown in this map.

Heme biosynthesis, archaea, siroheme => heme (module M00847, complete in this genome)
1) Siroheme => 12,18-Didecarboxysiroheme. Siroheme <=> 12,18-Didecarboxysiroheme + 2 CO2 (R12000, EC 4.1.1.111). Catalysed by siroheme decarboxylase: Mpal_2627, Mpal_2628.
2) 12,18-Didecarboxysiroheme <=> Fe-coproporphyrin III (R12001). Catalysed by Fe-coproporphyrin III synthase: Mpal_2629.
3) Fe-coproporphyrin III => Heme. Fe-coproporphyrin III + 2 S-Adenosyl-L-methionine <=> Heme + 2 CO2 + 2 5'-Deoxyadenosine + 2 L-Methionine (R12002, EC 1.3.98.6). Catalysed by AdoMet-dependent heme synthase: Mpal_2626.

Cobalamin biosynthesis, anaerobic, uroporphyrinogen III => sirohydrochlorin => cobyrinate a,c-diamide (module M00924, partly present)
1) Uroporphyrinogen III => Precorrin 2. 2 S-Adenosyl-L-methionine + Uroporphyrinogen III <=> 2 S-Adenosyl-L-homocysteine + Precorrin 2 (R03194, EC 2.1.1.107). Catalysed by uroporphyrin-III C-methyltransferase: Mpal_1724.
2) Precorrin 2 => Sirohydrochlorin. Precorrin 2 + NAD+ <=> Sirohydrochlorin + NADH + H+ (R03947, EC 1.3.1.76). Catalysed by precorrin-2 dehydrogenase: Mpal_1729.
3) Sirohydrochlorin => Cobalt-sirohydrochlorin. Sirohydrochlorin + Cobalt ion <=> Cobalt-sirohydrochlorin + 2 H+ (R05807, EC 4.99.1.3). Catalysed by sirohydrochlorin cobalto/nickelchelatase: Mpal_0681.
4) Cobalt-sirohydrochlorin => Cobalt-factor III. Cobalt-sirohydrochlorin + S-Adenosyl-L-methionine <=> Cobalt-factor III + S-Adenosyl-L-homocysteine (R05808, EC 2.1.1.151). Catalysed by precorrin-2/cobalt-factor-2 C20-methyltransferase: Mpal_1722.
5) Cobalt-factor III => Cobalt-precorrin 4. S-Adenosyl-L-methionine + Cobalt-factor III + Reduced acceptor <=> S-Adenosyl-L-homocysteine + Cobalt-precorrin 4 + Acceptor (R11580, EC 2.1.1.272). Catalysed by precorrin-3B C17-methyltransferase / cobalt-factor III methyltransferase: Mpal_1719.
6) Cobalt-precorrin 4 => Cobalt-precorrin 5A. Cobalt-precorrin 4 + S-Adenosyl-L-methionine <=> Cobalt-precorrin 5A + S-Adenosyl-L-homocysteine (R05810, EC 2.1.1.271). Catalysed by precorrin-4/cobalt-precorrin-4 C11-methyltransferase: Mpal_1721.
7) Cobalt-precorrin 5A => Cobalt-precorrin 5B. Cobalt-precorrin 5A + H2O <=> Cobalt-precorrin 5B + Acetaldehyde (R07772, EC 3.7.1.12). Catalysed by cobalt-precorrin 5A hydrolase: Mpal_1720.
8) Cobalt-precorrin 5B => Cobalt-precorrin 6. Cobalt-precorrin 5B + S-Adenosyl-L-methionine <=> Cobalt-precorrin 6 + S-Adenosyl-L-homocysteine (R07773, EC 2.1.1.195). Catalysed by cobalt-precorrin-5B (C1)-methyltransferase: Mpal_1717.
9) Cobalt-precorrin 6 => Cobalt-dihydro-precorrin 6. Reaction R05812. No gene is listed for this step.
10) Cobalt-dihydro-precorrin 6 => Cobalt-precorrin 7. Cobalt-dihydro-precorrin 6 + S-Adenosyl-L-methionine <=> Cobalt-precorrin 7 + S-Adenosyl-L-homocysteine + CO2 (R07774, EC 2.1.1.196). Catalysed by cobalt-precorrin-6B (C15)-methyltransferase: Mpal_1723.
11) Cobalt-precorrin 7 => Cobalt-precorrin 8. Cobalt-precorrin 7 + S-Adenosyl-L-methionine <=> Cobalt-precorrin 8 + S-Adenosyl-L-homocysteine (R07775, EC 2.1.1.289). Catalysed by cobalt-precorrin-7 (C5)-methyltransferase: Mpal_1716.
12) Cobalt-precorrin 8 <=> Cobyrinate (R05814, EC 5.4.99.60). Catalysed by precorrin-8X/cobalt-precorrin-8 methylmutase: Mpal_1718.
13) Cobyrinate => Cob(II)yrinate a,c diamide. Cobyrinate + 2 L-Glutamine + 2 ATP + 2 H2O <=> Cob(II)yrinate a,c diamide + 2 L-Glutamate + 2 ADP + 2 Orthophosphate (R05815, EC 6.3.5.11). Catalysed by cobyrinic acid a,c-diamide synthase: Mpal_0741.

Heme biosynthesis, plants and bacteria, glutamate => heme (module M00121, partly present)
1) L-Glutamate => L-Glutamyl-tRNA(Glu). tRNA(Glu) + L-Glutamate + ATP <=> L-Glutamyl-tRNA(Glu) + Diphosphate + AMP (R05578, EC 6.1.1.17). Catalysed by glutamyl-tRNA synthetase: Mpal_2371.
2) L-Glutamyl-tRNA(Glu) => (S)-4-Amino-5-oxopentanoate. L-Glutamyl-tRNA(Glu) + NADPH + H+ <=> (S)-4-Amino-5-oxopentanoate + tRNA(Glu) + NADP+ (R04109, EC 1.2.1.70). Catalysed by glutamyl-tRNA reductase: Mpal_1728.
3) (S)-4-Amino-5-oxopentanoate => 5-Aminolevulinate. 5-Aminolevulinate <=> (S)-4-Amino-5-oxopentanoate (R02272, EC 5.4.3.8). Catalysed by glutamate-1-semialdehyde 2,1-aminomutase: Mpal_1726.
4) 5-Aminolevulinate => Porphobilinogen. 2 5-Aminolevulinate <=> Porphobilinogen + 2 H2O (R00036, EC 4.2.1.24). Catalysed by porphobilinogen synthase: Mpal_1727.
5) Porphobilinogen => Hydroxymethylbilane. 4 Porphobilinogen + H2O <=> Hydroxymethylbilane + 4 Ammonia (R00084, EC 2.5.1.61). Catalysed by hydroxymethylbilane synthase: Mpal_1725.
6) Hydroxymethylbilane => Uroporphyrinogen III. Hydroxymethylbilane <=> Uroporphyrinogen III + H2O (R03165, EC 4.2.1.75). Catalysed by uroporphyrinogen-III synthase: Mpal_2749.
7) Uroporphyrinogen III => Coproporphyrinogen III. Uroporphyrinogen III <=> Coproporphyrinogen III + 4 CO2 (R03197, EC 4.1.1.37). Catalysed by uroporphyrinogen decarboxylase: Mpal_1305.
8) Coproporphyrinogen III => Protoporphyrinogen IX. Reaction R03220 or R06895. No gene is listed for this step.
9) Protoporphyrinogen IX => Protoporphyrin. Protoporphyrinogen IX + 3 Quinone <=> Protoporphyrin + 3 Hydroquinone (R09489, EC 1.3.5.3). Catalysed by menaquinone-dependent protoporphyrinogen oxidase: Mpal_1685.
10) Protoporphyrin => Heme. Reaction R00310. No gene is listed for this step.

Cobalamin biosynthesis, aerobic, uroporphyrinogen III => precorrin 2 => cobyrinate a,c-diamide (module M00925, partly present)
1) Uroporphyrinogen III => Precorrin 2. Reaction R03194 (Mpal_1724), as in step 1 of module M00924.
2) Precorrin 2 => Precorrin 3A. S-Adenosyl-L-methionine + Precorrin 2 <=> S-Adenosyl-L-homocysteine + Precorrin 3A + H+ (R03948, EC 2.1.1.130). Catalysed by precorrin-2/cobalt-factor-2 C20-methyltransferase: Mpal_1722.
3) Precorrin 3A => Precorrin 3B. Reaction R05217. No gene is listed for this step.
4) Precorrin 3B => Precorrin 4. S-Adenosyl-L-methionine + Precorrin 3B <=> S-Adenosyl-L-homocysteine + Precorrin 4 (R05180, EC 2.1.1.131). Catalysed by precorrin-3B C17-methyltransferase / cobalt-factor III methyltransferase: Mpal_1719.
5) Precorrin 4 => Precorrin 5. S-Adenosyl-L-methionine + Precorrin 4 <=> S-Adenosyl-L-homocysteine + Precorrin 5 (R05181, EC 2.1.1.133). Catalysed by precorrin-4/cobalt-precorrin-4 C11-methyltransferase: Mpal_1721.
6) Precorrin 5 => Precorrin 6X. Reaction R05219. No gene is listed for this step.
7) Precorrin 6X => Precorrin 6Y. Reaction R05150. No gene is listed for this step.
8) Precorrin 6Y => Precorrin 8X. Reaction R05149. No gene is listed for this step.
9) Precorrin 8X <=> Hydrogenobyrinate (R05177, EC 5.4.99.61). Catalysed by precorrin-8X/cobalt-precorrin-8 methylmutase: Mpal_1718.
10) Hydrogenobyrinate => Hydrogenobyrinate a,c diamide. Hydrogenobyrinate + 2 L-Glutamine + 2 ATP + 2 H2O <=> Hydrogenobyrinate a,c diamide + 2 Orthophosphate + 2 L-Glutamate + 2 ADP (R05224, EC 6.3.5.9). Catalysed by cobyrinic acid a,c-diamide synthase: Mpal_0741.
11) Hydrogenobyrinate a,c diamide => Cob(II)yrinate a,c diamide. Reaction R05227. No gene is listed for this step.

Coenzyme F430 biosynthesis, sirohydrochlorin => coenzyme F430 (module M00836, partly present)
1) Sirohydrochlorin => Nickel-sirohydrochlorin. Sirohydrochlorin + Nickel(2+) <=> Nickel-sirohydrochlorin + 2 H+ (R11626, EC 4.99.1.11). Catalysed by sirohydrochlorin cobalto/nickelchelatase: Mpal_0681.
2) Nickel-sirohydrochlorin => Nickel-sirohydrochlorin a,c-diamide. Nickel-sirohydrochlorin + 2 ATP + 2 L-Glutamine + 2 H2O <=> Nickel-sirohydrochlorin a,c-diamide + 2 ADP + 2 L-Glutamate + 2 Orthophosphate (R11627, EC 6.3.5.12). Catalysed by Ni-sirohydrochlorin a,c-diamide synthase: Mpal_0678.
3) Nickel-sirohydrochlorin a,c-diamide => 15,17(3)-Seco-F430-17(3)-acid. ATP + Nickel-sirohydrochlorin a,c-diamide + 3 Reduced acceptor + H2O <=> ADP + Orthophosphate + 15,17(3)-Seco-F430-17(3)-acid + 3 Acceptor (R11628, EC 6.3.3.7). Catalysed by Ni-sirohydrochlorin a,c-diamide reductive cyclase subunit CfbD: Mpal_0679.
4) 15,17(3)-Seco-F430-17(3)-acid => Coenzyme F430. 15,17(3)-Seco-F430-17(3)-acid + ATP <=> Coenzyme F430 + ADP + Orthophosphate (R11629, EC 6.4.1.9). Catalysed by coenzyme F430 synthetase: Mpal_0680.

Further reactions
Adenosyl cobyrinate a,c diamide => Adenosyl cobyrinate hexaamide. Adenosyl cobyrinate a,c diamide + 4 L-Glutamine + 4 ATP + 4 H2O <=> Adenosyl cobyrinate hexaamide + 4 L-Glutamate + 4 Orthophosphate + 4 ADP (R05225, EC 6.3.5.10). Catalysed by adenosylcobyric acid synthase: Mpal_1991.
Adenosyl cobyrinate hexaamide => Adenosyl cobinamide. ATP + Adenosyl cobyrinate hexaamide + (R)-1-Aminopropan-2-ol <=> ADP + Orthophosphate + Adenosyl cobinamide (R07302, EC 6.3.1.10). Catalysed by adenosylcobinamide-phosphate synthase: Mpal_2229.
Adenosyl cobyrinate hexaamide => Adenosyl cobinamide phosphate. Adenosyl cobyrinate hexaamide + D-1-Aminopropan-2-ol O-phosphate + ATP <=> Adenosyl cobinamide phosphate + ADP + Orthophosphate (R06529, EC 6.3.1.10). Catalysed by adenosylcobinamide-phosphate synthase: Mpal_2229.
Adenosyl cobinamide phosphate => Adenosine-GDP-cobinamide. Adenosyl cobinamide phosphate + GTP <=> Adenosine-GDP-cobinamide + Diphosphate (R05222, EC 2.7.7.62). Catalysed by adenosylcobinamide-phosphate guanylyltransferase: Mpal_2150.
Adenosine-GDP-cobinamide + alpha-Ribazole => Cobamide coenzyme. Cobamide coenzyme + GMP <=> Adenosine-GDP-cobinamide + alpha-Ribazole (R05223, EC 2.7.8.26). Catalysed by adenosylcobinamide-GDP ribazoletransferase: Mpal_1550.
Uroporphyrinogen I => Coproporphyrinogen I. Uroporphyrinogen I <=> Coproporphyrinogen I + 4 CO2 (R04972, EC 4.1.1.37). Catalysed by uroporphyrinogen decarboxylase: Mpal_1305.
Adenosyl cobinamide => Adenosyl cobyrinate hexaamide. Adenosyl cobyrinate hexaamide + (R)-1-Aminopropan-2-ol <=> Adenosyl cobinamide + H2O (R05226, EC 3.5.1.90). Catalysed by adenosylcobinamide hydrolase: Mpal_0026.
L-Threonine O-3-phosphate => D-1-Aminopropan-2-ol O-phosphate. L-Threonine O-3-phosphate <=> D-1-Aminopropan-2-ol O-phosphate + CO2 (R06530, EC 4.1.1.81). Catalysed by threonine-phosphate decarboxylase: Mpal_2151.

Modules complete in this genome
Heme biosynthesis, archaea, siroheme => heme (M00847)
